S-adenosyl-L-methionine biosynthesis in Hymenobacter gelipurpurascens

Class: Amino-acid biosynthesis. Proteins placed by automatic annotation (unreviewed entries).

Sub-pathway: S-adenosyl-L-methionine from L-methionine
Step 1 of 1: methionine adenosyltransferase (EC 2.5.1.6). Genes: metK (SAMN06265337_3049, A0A212UC39)
  L-methionine + ATP + H2O = S-adenosyl-L-methionine + phosphate + diphosphate [RHEA:21080]
